# Malaria - Cebus imitator (Panamanian white-faced capuchin)
KEGG pathway cimi05144
Organism: Cebus imitator (Panamanian white-faced capuchin) (Eukaryotes > Animals > Mammals > Primates)
Projected from a reference pathway through KEGG orthologs, so not all of it need apply to this organism.
Class: Human Diseases > Infectious disease: parasitic

Plasmodium protozoa are parasites that account for malaria infection. Sporozoite forms of the parasite are injected by mosquito bites under the skin and are carried to the liver where they develop into the merozoite form. Sporozoite invasion of hepatocytes is mediated by parasite surface protein like CSP. Subsequent infection into red blood cells (RBCs) by merozoites causes malaria disease via aberrant cytokine production and sequestration of parasite-infected red blood cells (pRBCs) to host endothelium. Microvasculature sequestration in the brain brings about cerebral malaria that can results in death or persisting neurological impairment. PfEMP1 has been suggested as the key adhesive molecule of pRBCs.

## Interactions and regulation (reference wiring, genes placed by orthology)
- 108315287 [TLR9] activates MYD88.
- TLR4/108282777 [TLR2] activates MYD88.
- HGF activates MET.
- ITGAL/ITGB2 binds ICAM1.
- CD40LG binds CD40.

## Genes
- TNF (108299857): tumor necrosis factor [K03156]
- CD40 (108313050): tumor necrosis factor receptor superfamily member 5 isoform X1 [K03160]
- CD40LG (108292985): CD40 ligand [K03161]
- CR1 (108302105): complement component (3b/4b) receptor 1 [K04011]
- IL1B (108318634): interleukin-1 beta [K04519]
- LRP1 (108309715): low-density lipoprotein receptor-related protein 1 (alpha-2-macroglobulin receptor) [K04550]
- COMP (108284565): cartilage oligomeric matrix protein [K04659]
- THBS4 (108288458): thrombospondin-4 [K04659]
- THBS2 (108288622): thrombospondin-2 [K04659]
- THBS3 (108292480): thrombospondin-3 isoform X1 [K04659]
- IFNG (108291791): interferon gamma [K04687]
- MYD88 (108289112): myeloid differentiation primary response protein MyD88 [K04729]
- MET (108308984): hepatocyte growth factor receptor isoform X1 [K05099; EC 2.7.10.1]
- IL6 (108303199): interleukin-6 isoform X1 [K05405]
- IL12A (108284144): interleukin-12 subunit alpha [K05406]
- CSF3 (108281508): granulocyte colony-stimulating factor isoform X1 [K05423]
- IL10 (108302085): interleukin-10 [K05443]
- HGF (108300342): hepatocyte growth factor isoform X2 [K05460]
- IL18 (108300504): interleukin-18 [K05482]
- ITGAL (108293872): LOW QUALITY PROTEIN: integrin alpha-L [K05718]
- SDC1 (108302712): syndecan-1 isoform X1 [K06257]
- CD36 (108300344): platelet glycoprotein 4 [K06259]
- ITGB2 (108311252): integrin beta-2 [K06464]
- PECAM1 (108295574): platelet endothelial cell adhesion molecule isoform X1 [K06471]
- ICAM1 (108283590): intercellular adhesion molecule 1 [K06490]
- SELE (108308342): E-selectin [K06494]
- SELP (108308341): selectin, platelet [K06496]
- CD81 (108288733): CD81 antigen [K06508]
- VCAM1 (108317274): vascular cell adhesion protein 1 isoform X1 [K06527]
- 108298421: killer cell lectin-like receptor subfamily B [K06543]
- KLRB1 (108298448): killer cell lectin-like receptor subfamily B [K06543]
- ACKR1 (108286072): atypical chemokine receptor 1 [K06574]
- GYPA (108308649): glycophorin A [K06575]
- GYPC (108315041): glycophorin C [K06576]
- 108295839: killer cell lectin-like receptor subfamily K member 1 [K06728]
- CXCL8 (108292201): interleukin-8 [K10030]
- 108282777: toll-like receptor 2 [K10159]
- TLR4 (108286470): toll-like receptor 4 isoform X1 [K10160]
- 108315287: toll-like receptor 9 [K10161]
- 108291083: T-cell receptor beta chain V region [K10785]
- 108291134: T-cell receptor beta chain V region [K10785]
- 108291137: T-cell receptor beta chain V region [K10785]
- TGFB1 (108285710): transforming growth factor beta-1 proprotein [K13375]
- TGFB2 (108302657): transforming growth factor beta-2 proprotein isoform X1 [K13376]
- TGFB3 (108304431): transforming growth factor beta-3 proprotein isoform X1 [K13377]
- 108299244: hemoglobin subunit alpha [K13822]
- HBB (108288377): hemoglobin subunit beta [K13823]
- 108288378: hemoglobin subunit beta [K13823]
- CCL2 (108308445): C-C motif chemokine 2 [K14624]
- SDC2 (108288594): syndecan-2 isoform X1 [K16336]
- THBS1 (108306127): thrombospondin-1 [K16857]
